Tricarboxylic acid cycle in Candidatus Wolbachia massiliensis

Class: Carbohydrate metabolism. Proteins placed by automatic annotation (unreviewed entries).

Sub-pathway: isocitrate from oxaloacetate
Step 1 of 2: citrate synthase (unknown stereospecificity) (EC 2.3.3.16); citrate (Si)-synthase (EC 2.3.3.1). Genes: ID128_02985 (A0A7M3U2Z1)
  oxaloacetate + acetyl-CoA + H2O = citrate + CoA + H(+) [RHEA:16845]
Step 2 of 2: aconitate hydratase (EC 4.2.1.3); 2-methylisocitrate dehydratase (EC 4.2.1.99). Genes: acnA (ID128_03125, A0A7L7YPD7)
  citrate = D-threo-isocitrate [RHEA:10336]
  (2S,3R)-3-hydroxybutane-1,2,3-tricarboxylate = 2-methyl-cis-aconitate + H2O [RHEA:17941]

Sub-pathway: succinate from succinyl-CoA (ligase route)
Step 1 of 1: succinate--CoA ligase (ADP-forming) (EC 6.2.1.5); succinate--CoA ligase (GDP-forming) (EC 6.2.1.4). Genes: sucD (ID128_02355, A0A7M3U2Q1)
  succinate + ATP + CoA = succinyl-CoA + ADP + phosphate [RHEA:17661]
  GTP + succinate + CoA = succinyl-CoA + GDP + phosphate [RHEA:22120]
Step 1 of 1: succinate--CoA ligase (ADP-forming) (EC 6.2.1.5); succinate--CoA ligase (GDP-forming) (EC 6.2.1.4); malate--CoA ligase (EC 6.2.1.9). Genes: sucC (ID128_02350, A0A7M3U2Q0)
  succinate + ATP + CoA = succinyl-CoA + ADP + phosphate [RHEA:17661]
  GTP + succinate + CoA = succinyl-CoA + GDP + phosphate [RHEA:22120]
  (S)-malate + ATP + CoA = (S)-malyl-CoA + ADP + phosphate [RHEA:26193]

Sub-pathway: fumarate from succinate (eukaryal route)
Step 1 of 1: succinate dehydrogenase (EC 1.3.5.1). Genes: ID128_00670 (A0A7M3U1Y5), ID128_01120 (A0A7M3U255)
  a quinone + succinate = fumarate + a quinol [RHEA:40523]

Sub-pathway: (S)-malate from fumarate
Step 1 of 1: fumarate hydratase (EC 4.2.1.2). Genes: fumC (ID128_05195, A0A7L7YQ76)
  (S)-malate = fumarate + H2O [RHEA:12460]

Not placed at a step:
Other members. Genes: sdhD (ID128_02475, A0A7M3U2R7), sdhC (ID128_02480, A0A7M3U2R8)
